Organism: Cnuibacter physcomitrellae XAT, genome GCF_002096055.1 (Actinomycetota); 17 of 20 orthologous groups of one pathway present.

- PurF, Glutamine phosphoribosylpyrophosphate amidotransferase (COG0034; EC 2.4.2.14): B5808_RS14840 (WP_085020485.1, 485 aa)
- PurD, Phosphoribosylamine-glycine ligase (COG0151; EC 6.3.4.13): B5808_RS14650 (WP_085020452.1, 452 aa)
- PurN, Folate-dependent phosphoribosylglycinamide formyltransferase (COG0299; EC 2.1.2.2): B5808_RS05075 (WP_085021349.1, 197 aa)
- PurU, Formyltetrahydrofolate hydrolase (COG0788; EC 3.5.1.10): B5808_RS05195 (WP_229756459.1, 285 aa)
- PurL1, Phosphoribosylformylglycinamidine (FGAM) synthase, synthetase domain (COG0046; EC 6.3.5.3): B5808_RS16235 (WP_229756421.1, 754 aa)
- PurL2, Phosphoribosylformylglycinamidine (FGAM) synthase, glutamine amidotransferase domain (COG0047; EC 6.3.5.3): B5808_RS15125 (WP_085020535.1, 232 aa)
- PurS, Phosphoribosylformylglycinamidine (FGAM) synthase, PurS subunit (COG1828; EC 6.3.5.3): B5808_RS15120 (WP_085020534.1, 89 aa)
- PurM, Phosphoribosylaminoimidazole (AIR) synthetase (COG0150; EC 6.3.3.1): B5808_RS14810 (WP_085020479.1, 367 aa)
- PurK, Phosphoribosylaminoimidazole carboxylase (NCAIR synthetase) (COG0026; EC 6.3.4.18): B5808_RS12875 (WP_268235383.1, 377 aa)
- PurE, Phosphoribosylcarboxyaminoimidazole (NCAIR) mutase (COG0041; EC 5.4.99.18): B5808_RS12870 (WP_085020150.1, 155 aa)
- PurC, Phosphoribosylaminoimidazole-succinocarboxamide (SAICAR) synthase (COG0152; EC 6.3.2.6): B5808_RS14655 (WP_085020453.1, 317 aa)
- PurB, Adenylosuccinate lyase (COG0015; EC 4.3.2.2): B5808_RS03020 (WP_085018311.1, 443 aa), B5808_RS18890 (WP_085021199.1, 460 aa)
- PurH, Phosphoribosylaminoimidazolecarboxamide formyltransferase (AICAR transformylase) (COG0138; EC 2.1.2.3): B5808_RS05080 (WP_085018807.1, 538 aa)
- PurA, Adenylosuccinate synthase (COG0104; EC 6.3.4.4): B5808_RS16340 (WP_085020753.1, 428 aa)
- GuaB, IMP dehydrogenase/GMP reductase (COG0516; EC 1.1.1.205): B5808_RS04980 (WP_085018789.1, 499 aa), B5808_RS04990 (WP_085018791.1, 372 aa), B5808_RS10600 (WP_085019761.1, 479 aa)
- GuaA1, GMP synthase, glutamine amidotransferase domain (COG0518; EC 6.3.5.2): B5808_RS03405 (WP_085018431.1, 242 aa), B5808_RS05020 (WP_085021348.1, 537 aa)
- GuaA2, GMP synthase, PP-ATPase domain/subunit (COG0519; EC 6.3.5.2): B5808_RS05020 (WP_085021348.1, 537 aa)
Not found in this genome: PurT (COG0027), PurP (COG1759), PurO (COG3363)

Pathway or system: Purine biosynthesis.
